# Photosynthesis > photophosphorylation > photosystem II > photosynthetic acclimation > thylakoid grana stacking > regulatory factor (CURT)

Organism: Schrenkiella parvula
Source: MapMan bin assignment (PLAZA 5.0)

Genes assigned to this bin (4):
Sp7g35730, Sp6g00960, Sp4g28850, Sp1g38760

Identifier: 1.1.1.5.4.2
Parent bin: Photosynthesis > photophosphorylation > photosystem II > photosynthetic acclimation > thylakoid grana stacking
